XMP biosynthesis via de novo pathway in Jeotgalicoccus halotolerans

Class: Purine metabolism. Proteins placed by automatic annotation (unreviewed entries).

Sub-pathway: XMP from IMP
Step 1 of 1: IMP dehydrogenase (EC 1.1.1.205). Genes: guaB (DFR63_1805, A0A3E0AXR2)
  IMP + NAD(+) + H2O = XMP + NADH + H(+) [RHEA:11708]
